FoF1-type ATP synthase in Modestobacter marinus BC501

Genome GCF_000306785.1 (Actinomycetota); 8 of 12 orthologous groups present.

- AtpA, FoF1-type ATP synthase, alpha subunit (COG0056; EC 7.1.2.2): MODMU_RS21465 (WP_014742486.1, 545 aa)
  ATP + H2O + 4 H(+)(in) = ADP + phosphate + 5 H(+)(out)
- AtpD, FoF1-type ATP synthase, beta subunit (COG0055; EC 7.1.2.2): MODMU_RS21455 (WP_014742484.1, 481 aa)
  ATP + H2O + 4 H(+)(in) = ADP + phosphate + 5 H(+)(out)
- AtpG, FoF1-type ATP synthase, gamma subunit (COG0224; EC 7.1.2.2): MODMU_RS21460 (WP_014742485.1, 318 aa)
  ATP + H2O + 4 H(+)(in) = ADP + phosphate + 5 H(+)(out)
- AtpH, FoF1-type ATP synthase, delta subunit (COG0712; EC 7.1.2.2): MODMU_RS21470 (WP_014742487.1, 276 aa)
  ATP + H2O + 4 H(+)(in) = ADP + phosphate + 5 H(+)(out)
- AtpC, FoF1-type ATP synthase, epsilon subunit (COG0355; EC 7.1.2.2): MODMU_RS21445 (WP_014742482.1, 129 aa)
  ATP + H2O + 4 H(+)(in) = ADP + phosphate + 5 H(+)(out)
- AtpB, FoF1-type ATP synthase, membrane subunit a (COG0356; EC 7.1.2.2): MODMU_RS21485 (WP_014742490.1, 272 aa)
  ATP + H2O + 4 H(+)(in) = ADP + phosphate + 5 H(+)(out)
- AtpF, FoF1-type ATP synthase, membrane subunit b or b' (COG0711; EC 7.1.2.2): MODMU_RS21475 (WP_014742488.1, 193 aa)
  ATP + H2O + 4 H(+)(in) = ADP + phosphate + 5 H(+)(out)
- AtpE, FoF1-type ATP synthase, membrane subunit c/Archaeal/vacuolar-type H+-ATPase, subunit K (COG0636; EC 7.1.2.2): MODMU_RS21480 (WP_014742489.1, 75 aa)
  ATP + H2O + 4 H(+)(in) = ADP + phosphate + 5 H(+)(out)
Not found in this genome: AtpI (COG3312), AtpZ (COG5336), Atp1 (COG5756), AtpR (COG5757)
